Organism: Homo sapiens

Components:
1. LAMB1 (Laminin subunit beta-1, UniProt P07942)
2. LAMC1 (Laminin subunit gamma-1, UniProt P11047)
3. NTF3 (Neurotrophin-3, UniProt P20783)
4. KCTD18 (BTB/POZ domain-containing protein KCTD18, UniProt Q6PI47)
5. METTL5 (rRNA N(6)-adenosine-methyltransferase METTL5, UniProt Q9NRN9)

hu.MAP: huMAP3_08112.1
Evidence: machine learning method evidence used in automatic assertion (ECO:0008004)

Complex: Predicted complex KCTD18-LAMB1-LAMC1-METTL5 and others
Complex Portal accession: CPX-24017